Organism: Thermococcus indicus. Proteins placed by automatic annotation (unreviewed entries).

Sub-pathway: XMP from IMP
Step 1 of 1: IMP dehydrogenase (EC 1.1.1.205). Genes: guaB (FH039_02015, A0A4Y5SJQ9)
  IMP + NAD(+) + H2O = XMP + NADH + H(+) [RHEA:11708]

Pathway: XMP biosynthesis via de novo pathway (purine metabolism) in Thermococcus indicus.
